Organism: Devosia crocina. Proteins placed by automatic annotation (unreviewed entries).

Sub-pathway: 2-amino-4-hydroxy-6-hydroxymethyl-7,8-dihydropteridine diphosphate from 7,8-dihydroneopterin triphosphate
Step 3 of 4: dihydroneopterin aldolase (EC 4.1.2.25). Genes: SAMN05216456_1795 (A0A1I7NDV1)
  7,8-dihydroneopterin = 6-hydroxymethyl-7,8-dihydropterin + glycolaldehyde [RHEA:10540]

Sub-pathway: 7,8-dihydrofolate from 2-amino-4-hydroxy-6-hydroxymethyl-7,8-dihydropteridine diphosphate and 4-aminobenzoate
Step 1 of 2: dihydropteroate synthase (EC 2.5.1.15). Genes: SAMN05216456_1794 (A0A1I7NDW6)
  (7,8-dihydropterin-6-yl)methyl diphosphate + 4-aminobenzoate = 7,8-dihydropteroate + diphosphate [RHEA:19949]
Step 2 of 2: tetrahydrofolate synthase (EC 6.3.2.17). Genes: SAMN05216456_3145 (A0A1I7NT90)
  (6S)-5,6,7,8-tetrahydrofolyl-(gamma-L-Glu)(n) + L-glutamate + ATP = (6S)-5,6,7,8-tetrahydrofolyl-(gamma-L-Glu)(n+1) + ADP + phosphate + H(+) [RHEA:10580]

Sub-pathway: 5,6,7,8-tetrahydrofolate from 7,8-dihydrofolate
Step 1 of 1: dihydrofolate reductase (EC 1.5.1.3). Genes: SAMN05216456_1044 (A0A1I7N7G7)
  (6S)-5,6,7,8-tetrahydrofolate + NADP(+) = 7,8-dihydrofolate + NADPH + H(+) [RHEA:15009]

Not placed at a step:
Other members. Genes: SAMN05216456_1796 (A0A1I7NDU3)

Pathway: tetrahydrofolate biosynthesis (cofactor biosynthesis) in Devosia crocina.
